Organism: Vibrio algicola. Proteins placed by automatic annotation (unreviewed entries).

Sub-pathway: lipid IV(A) from (3R)-3-hydroxytetradecanoyl-[acyl-carrier-protein] and UDP-N-acetyl-alpha-D-glucosamine
Step 1 of 6: acyl-[acyl-carrier-protein]--UDP-N-acetylglucosamine O-acyltransferase (EC 2.3.1.129). Genes: lpxA (GFB47_02975, A0A5Q0TCU0)
  a (3R)-hydroxyacyl-[ACP] + UDP-N-acetyl-alpha-D-glucosamine = a UDP-3-O-[(3R)-3-hydroxyacyl]-N-acetyl-alpha-D-glucosamine + holo-[ACP] [RHEA:67812]
Step 2 of 6: UDP-3-O-acyl-N-acetylglucosamine deacetylase (EC 3.5.1.108). Genes: lpxC (GFB47_01755, A0A5Q0TC91)
  a UDP-3-O-[(3R)-3-hydroxyacyl]-N-acetyl-alpha-D-glucosamine + H2O = a UDP-3-O-[(3R)-3-hydroxyacyl]-alpha-D-glucosamine + acetate [RHEA:67816]
Step 4 of 6: UDP-2,3-diacylglucosamine diphosphatase (EC 3.6.1.54). Genes: lpxH (GFB47_06885, A0A5Q0TEL1)
  UDP-2-N,3-O-bis[(3R)-3-hydroxytetradecanoyl]-alpha-D-glucosamine + H2O = 2-N,3-O-bis[(3R)-3-hydroxytetradecanoyl]-alpha-D-glucosaminyl 1-phosphate + UMP + 2 H(+) [RHEA:25213]
Step 6 of 6: tetraacyldisaccharide 4'-kinase (EC 2.7.1.130). Genes: lpxK (GFB47_06580, A0A5Q0TEF7)
  a lipid A disaccharide + ATP = a lipid IVA + ADP + H(+) [RHEA:67840]

Pathway: lipid IV(A) biosynthesis (glycolipid biosynthesis) in Vibrio algicola.
